XMP biosynthesis via salvage pathway in Companilactobacillus pabuli

Class: Purine metabolism. Proteins placed by automatic annotation (unreviewed entries).

Sub-pathway: XMP from xanthine
Step 1 of 1: xanthine phosphoribosyltransferase (EC 2.4.2.22). Genes: xpt (G6534_01455, A0A7L7KUQ6)
  XMP + diphosphate = xanthine + 5-phospho-alpha-D-ribose 1-diphosphate [RHEA:10800]
